Gut microbiome atlas model msp_1640: Histidine metabolism
Organism: unclassified Bacteroidales [Alistipes] sp. CAG:831 (metagenomic species pangenome msp_1640)
4 reactions.
The model file names no subsystems; reactions are grouped by the subsystem or pathway that their identifiers have in BiGG, VMH, KEGG or MetaCyc, so a group may be only a fragment of its pathway.

- L-Histidine ⇌ NH3 + Urocanate in the cytosol. L-Histidine ammonia-lyase (EC 4.3.1.3), no gene assigned.
- H2O + 4-Imidazolone-5-propanoate → N-Formimino-L-glutamate in the cytosol. 4-imidazolone-5-propanoate amidohydrolase (EC 3.5.2.7), no gene assigned.
- H2O + L-histidinol-phosphate → Phosphate + H+ + L-Histidinol in the cytosol. L-Histidinol-phosphate phosphohydrolase (EC 3.1.3.15), no gene assigned.
- 2-Oxoglutarate + L-histidinol-phosphate ⇌ L-Glutamate + imidazole acetol-phosphate in the cytosol. 5-Amino-2-oxopentanoate:2-oxoglutarate aminotransferase (EC 2.6.1.9), no gene assigned.